Oxylipin biosynthesis in Durio zibethinus

Class: Lipid metabolism. Proteins placed by automatic annotation (unreviewed entries).

Other members. Genes: LOC111274700 (A0A6P5WHL2), LOC111275045 (A0A6P5WIC4), LOC111277300 (A0A6P5WTJ7), LOC111277933 (A0A6P5WVD2), LOC111277932 (A0A6P5WVH0), LOC111280136 (A0A6P5X3W2), LOC111280517 (A0A6P5X7A8), LOC111284930 (A0A6P5XN39), LOC111285023 (A0A6P5XPZ0), LOC111293906 (A0A6P5YQA0), LOC111295420 (A0A6P5YVS4), LOC111307953 (A0A6P6AB47), LOC111314449 (A0A6P6B2Z2), LOC111314451 (A0A6P6B305), LOC111317977 (A0A6P6BGR2), LOC111318743 (A0A6P6BJY0)
